One subsystem of Plantibacter_sp__Leaf1_SEED_model (roschlec/phdproject), a genome-scale metabolic model of Plantibacter sp. Leaf1: 14 reactions and 20 genes.
The model file names no subsystems; reactions are grouped by the subsystem or pathway that their identifiers have in BiGG, VMH, KEGG or MetaCyc, so a group may be only a fragment of its pathway.

reaction | equation | compartment | EC | gene rule | PMID
acetyl CoA L serine O acetyltransferase | Acetyl-CoA + L-Serine => CoA + O-Acetyl-L-serine | cytosol_0 | 2.3.1.30 | fig|1735669.4.peg.3181 | -
O3 acetyl L serine hydrogen sulfide 2 amino 2 carboxyethyltransferase | H2S + O-Acetyl-L-serine => Acetate + L-Cysteine | cytosol_0 | 2.5.1.47, 2.5.1.65 | fig|1735669.4.peg.3182 | -
L Cysteine hydrogen sulfide lyase deaminating pyruvate forming | H2O + L-Cysteine => NH3 + Pyruvate + H+ + H2S | cytosol_0 | 4.1.99.1, 4.4.1.1, 4.4.1.28 | fig|1735669.4.peg.12 | -
O4 succinyl L homoserine hydrogen sulfide S 3 amino 3 carboxypropyltransferase | H2S + O-Succinyl-L-homoserine => Succinate + Homocysteine | cytosol_0 | 2.5.1.-, 2.5.1.48 | fig|1735669.4.peg.2180 or fig|1735669.4.peg.2181 or fig|1735669.4.peg.1725 or fig|1735669.4.peg.3139 | -
S-Adenosyl-L-methionine:L-homocysteine S-methyltransferase | S-Adenosyl-L-methionine + Homocysteine => S-Adenosyl-homocysteine + L-Methionine + H+ | cytosol_0 | 2.1.1.10 | fig|1735669.4.peg.2908 | -
S-Adenosyl-L-homocysteine hydrolase | H2O + S-Adenosyl-homocysteine <=> Homocysteine + Adenosine | cytosol_0 | 3.3.1.1 | fig|1735669.4.peg.3085 | -
5 Methyltetrahydropteroyltri L glutamate L homocysteine S methyltransferase | Homocysteine + 5-Methyltetrahydropteroyltri-L-glutamate <=> L-Methionine + Tetrahydropteroyltri-L-glutamate | cytosol_0 | 2.1.1.14 | fig|1735669.4.peg.1728 | -
ATP L methionine S adenosyltransferase | H2O + ATP + L-Methionine => Phosphate + PPi + S-Adenosyl-L-methionine + H+ | cytosol_0 | 2.5.1.6 | fig|1735669.4.peg.1509 | -
L-methionine:oxidized-thioredoxin S-oxidoreductase | H2O + L-Methionine + trdox <=> L-Methionine S-oxide + trdrd | cytosol_0 | 1.8.4.13, 1.8.4.14 | fig|1735669.4.peg.181 | -
O acetyl L homoserine acetate lyase L homocysteine forming | H2S2O3 + O-Acetyl-L-homoserine + trdrd => Acetate + H+ + Sulfite + Homocysteine + trdox | cytosol_0 | - | fig|1735669.4.peg.1725 or fig|1735669.4.peg.2181 or fig|1735669.4.peg.3139 or fig|1735669.4.peg.2180 | -
O acetyl L homoserine hydrogen sulfide S 3 amino 3 carboxypropyltransferase | H2S + O-Acetyl-L-homoserine => Acetate + Homocysteine | cytosol_0 | 2.5.1.49, 4.2.99.10 | fig|1735669.4.peg.3139 or fig|1735669.4.peg.2181 or fig|1735669.4.peg.1725 or fig|1735669.4.peg.2180 | -
Acetyl-CoA:L-homoserine O-acetyltransferase | Acetyl-CoA + L-Homoserine => CoA + O-Acetyl-L-homoserine | cytosol_0 | 2.3.1.31 | (fig|1735669.4.peg.3137 or fig|1735669.4.peg.804) or fig|1735669.4.peg.3356 | -
3-Mercaptolactate:NAD+ oxidoreductase | NAD + 3-Mercaptolactate <=> NADH + H+ + Mercaptopyruvate | cytosol_0 | 1.1.1.27 | fig|1735669.4.peg.3524 or fig|1735669.4.peg.606 or fig|1735669.4.peg.3550 | -
S-Adenosylmethioninamine:putrescine 3-aminopropyltransferase | Putrescine + S-Adenosylmethioninamine => H+ + 5-Methylthioadenosine + Spermidine | cytosol_0 | 2.5.1.16 | fig|1735669.4.peg.2446 or fig|1735669.4.peg.2161 | -

Subsystem: Cysteine and methionine metabolism